MapMan bin: Amino acid metabolism > serine group amino acid biosynthesis > glycine
Species: Cucumis sativus
Database: MapMan bin assignment (MapMan store resource 536)
Identifier: 4.4.3
Parent bin: Amino acid metabolism > serine group amino acid biosynthesis
Child terms with annotated genes: Amino acid metabolism > serine group amino acid biosynthesis > glycine > serine hydroxymethyltransferase (SHM) (3)

Amino acid metabolism > serine group amino acid biosynthesis > glycine > serine hydroxymethyltransferase (SHM) (3):
csav3_2g011710, csav3_3g019180, csav3_4g028640
